Gemmobacter-aquarius (paromita98/RECONSTRUCTION-OF-GENOME-SCALE-METABOLIC-MODEL): pyrimidine ribonucleosides salvage I
Organism: Paragemmobacter aquarius
3 reactions.

1. Cytidine aminohydrolase, EC 3.5.4.5, 3.5.4.14
   H2O + H+ + Cytidine -> NH3 + Uridine  (cytosol)

2. Deoxycytidine aminohydrolase, EC 3.5.4.5, 3.5.4.14
   H2O + H+ + Deoxycytidine -> NH3 + Deoxyuridine  (cytosol)

3. 5'-deoxy-5-fluorocytidine aminohydrolase, EC 3.5.4.5, 3.5.4.14
   H2O + H+ + 5'-Deoxy-5-fluorocytidine -> NH3 + Doxifluridine  (cytosol)